A KEGG organism pathway
Organism: Clostridium diolis (Prokaryotes > Bacteria > Clostridia > Clostridium)
Genes are placed on KEGG's reference pathway by orthology. The organism may not use every step.

[Reaction sequence 1 (genes listed for only part of it)]
1) Pyruvate => (R)-2-Methylmalate. Reaction R07399. No gene is listed for this step.
2) (R)-2-Methylmalate <=> 2-Methylmaleate. (R)-2-Methylmalate <=> 2-Methylmaleate + H2O (R03896, EC 4.2.1.35). Catalysed by 3-isopropylmalate/(R)-2-methylmalate dehydratase large subunit: leuC (F3K33_01235); 3-isopropylmalate/(R)-2-methylmalate dehydratase small subunit: leuD (F3K33_01240).
3) 2-Methylmaleate <=> D-erythro-3-Methylmalate. 2-Methylmaleate + H2O <=> D-erythro-3-Methylmalate (R03898, EC 4.2.1.35). Catalysed by 3-isopropylmalate/(R)-2-methylmalate dehydratase large subunit: leuC; 3-isopropylmalate/(R)-2-methylmalate dehydratase small subunit: leuD.
4) D-erythro-3-Methylmalate <=> 2-Oxobutanoate. 2-Oxobutanoate + CO2 + NADH + H+ <=> D-erythro-3-Methylmalate + NAD+ (R00994, EC 1.1.1.85). Catalysed by 3-isopropylmalate dehydrogenase: leuB (F3K33_01245).

[Further reactions]
Pyruvate => (S)-2-Acetolactate. (S)-2-Acetolactate + CO2 <=> 2 Pyruvate (R00226, EC 2.2.1.6). Catalysed by acetolactate synthase I/II/III large subunit: ilvB (F3K33_01250), F3K33_13225, ilvB (F3K33_13385), F3K33_13790, F3K33_14535; acetolactate synthase I/III small subunit: ilvN (F3K33_01225), ilvN (F3K33_13390).

Name of this pathway: C5-Branched dibasic acid metabolism - Clostridium diolis
KEGG pathway cdy00660
Class: Metabolism > Carbohydrate metabolism
